Pathway: ECM-receptor interaction - Haliotis rubra (blacklip abalone)
KEGG pathway hrj04512
Organism: Haliotis rubra (blacklip abalone) (Eukaryotes > Animals > other Protostomes > Mollusks)
The steps and any description are KEGG's general ones. This genome's genes are matched to them by orthology.
Class: Environmental Information Processing > Signaling molecules and interaction

## Interactions and regulation (reference wiring, genes placed by orthology)
* Key: -> activation, -| inhibition, => induced expression, =| repressed expression, --- binding, -+- dissociation, ..> indirect effect, -/- lost interaction, ... state change.
* 124273868 [COL1A] group (124273868 [COL1A], 124273869 [COL2A], 124277646 [COL4A], 124277940 [COL4A], 124290986 [COL4A], 124291808 [COL4A], 124265281 [COL6A], 124288944 [COL6A], 124257144 [COL6A], 124285458 [COL6A], 124263931 [COL9A]) -> 124266544 [ITGB1]
* 124256887 [LAMC1] group (124256887 [LAMC1], 124256891 [LAMB1], 124256896 [LAMB1], 124266055 [LAMA1_2], 124291566 [LAMA3_5], 124282438 [LAMA3_5], 124276573 [LAMB2]) -> 124266544 [ITGB1]
* 124273868 [COL1A] group -> 124266544 [ITGB1]
* 124256887 [LAMC1] group -> 124266544 [ITGB1]
* the complex of 124263912 [FREM1_2] + 124286435 [FRAS1] -> the complex of 124253472 [ITGA8] group (124253472 [ITGA8], 124266543 [ITGA8], 124274004 [ITGA8], 124274015 [ITGA8]) + 124266544 [ITGB1]
* 124256887 [LAMC1] group -> 124266544 [ITGB1]
* 124258636 [RELN] -> 124266544 [ITGB1]
* 124282398 [THBS2S] -> 124266544 [ITGB1]
* 124273868 [COL1A] group -> 124266544 [ITGB1]
* 124273868 [COL1A] group -> 124266544 [ITGB1]
* 124256887 [LAMC1] group -> 124266544 [ITGB1]
* 124256887 [LAMC1] group -> 124261881 [SV2]
* 124273868 [COL1A] group -> 124266544 [ITGB1]
* 124273868 [COL1A] group -> 124266544 [ITGB1]
* 124256887 [LAMC1] group -> 124266544 [ITGB1]
* 124256887 [LAMC1] group -> 124278756 [DAG1]
* 124287315 [AGRN] -> 124278756 [DAG1]
* 124256887 [LAMC1] group -> 124266544 [ITGB1]
* 124284227 [HMMR] is linked to Hyaluronic acid via Hyaluronic acid

## Genes
* 124273868: fibril-forming collagen alpha chain-like isoform X1 [K06236]
* 124273869: LOW QUALITY PROTEIN: fibril-forming collagen alpha chain-like [K19719]
* 124277646: collagen alpha-5(IV) chain-like [K06237]
* 124277940: LOW QUALITY PROTEIN: collagen alpha-2(IV) chain-like [K06237]
* 124290986: LOW QUALITY PROTEIN: collagen alpha-2(I) chain-like [K06237]
* 124291808: collagen alpha-5(IV) chain-like [K06237]
* 124265281: LOW QUALITY PROTEIN: uncharacterized protein LOC124265281 [K06238]
* 124288944: collagen alpha-5(VI) chain-like [K06238]
* 124257144: uncharacterized protein LOC124257144 isoform X1 [K06238]
* 124285458: uncharacterized protein LOC124285458 [K06238]
* 124263931: collagen alpha-1(XXII) chain-like isoform X1 [K08131]
* 124266055: LOW QUALITY PROTEIN: laminin subunit alpha-2-like [K05637]
* 124291566: LOW QUALITY PROTEIN: laminin subunit alpha-like [K06240]
* 124282438: LOW QUALITY PROTEIN: laminin-like protein epi-1 [K06240]
* 124256891: laminin subunit alpha-5-like [K05636]
* 124256896: laminin subunit beta-1-like isoform X1 [K05636]
* 124276573: LOW QUALITY PROTEIN: laminin subunit beta-1-like [K06243]
* 124256887: LOW QUALITY PROTEIN: laminin subunit gamma-1-like [K05635]
* 124258636: LOW QUALITY PROTEIN: reelin-like [K06249; EC 3.4.21.-]
* 124282398: cartilage oligomeric matrix protein-like [K04659]
* 124286435: LOW QUALITY PROTEIN: extracellular matrix organizing protein FRAS1-like [K23379]
* 124263912: LOW QUALITY PROTEIN: FRAS1-related extracellular matrix protein 1-like [K23380]
* 124287315: LOW QUALITY PROTEIN: agrin-like [K06254]
* 124266545: integrin alpha-3-like [K06483]
* 124261415: integrin alpha-4-like [K06483]
* 124253472: integrin alpha pat-2-like [K06584]
* 124266543: integrin alpha-3-like [K06584]
* 124274004: integrin alpha-3-like [K06584]
* 124274015: integrin alpha-3-like [K06584]
* 124266544: integrin beta-1-like [K05719]
* 124261881: synaptic vesicle glycoprotein 2C-like isoform X1 [K06258]
* 124278756: dystroglycan 1-like [K06265]
* 124284227: hyaluronan mediated motility receptor-like [K06267]
